Organism: Allium sativum
Source: MapMan bin assignment (PLAZA 5.0)

Genes assigned to this bin (1):
- Asa5G01643

MapMan bin: Cell wall organisation > cutin and suberin > alkyl-hydrocinnamate biosynthesis > feruroyl-coenzyme A transferase
Identifier: 21.9.2.1
Parent bin: Cell wall organisation > cutin and suberin > alkyl-hydrocinnamate biosynthesis
